# Cell adhesion molecules - Numida meleagris (helmeted guineafowl)
KEGG pathway nmel04514
Organism: Numida meleagris (helmeted guineafowl) (Eukaryotes > Animals > Birds > Galliformes)
Genes are placed on KEGG's reference pathway by orthology. The organism may not use every step.
Class: Environmental Information Processing > Signaling molecules and interaction

Cell adhesion molecules (CAMs) are (glyco)proteins expressed on the cell surface and play a critical role in a wide array of biologic processes that include hemostasis, the immune response, inflammation, embryogenesis, and development of neuronal tissue. There are four main groups: the integrin family, the immunoglobulin superfamily, selectins, and cadherins. Membrane proteins that mediate immune cell–cell interactions fall into different categories, namely those involved in antigen recognition, costimulation and cellular adhesion. Furthermore cell-cell adhesions are important for brain morphology and highly coordinated brain functions such as memory and learning. During early development of the nervous system, neurons elongate their axons towards their targets and establish and maintain synapses through formation of cell-cell adhesions. Cell-cell adhesions also underpin axon-axon contacts and link neurons with supporting schwann cells and oligodendrocytes.

Interactions and regulation (reference wiring, genes placed by orthology)
Key: -> activation, -| inhibition, => induced expression, =| repressed expression, --- binding, -+- dissociation, ..> indirect effect, -/- lost interaction, ... state change.
110401347 [CD80] -> CD28; CTLA4; 110389954 [PDL1]
CD86 -> CD28; CTLA4
ICOSLG -> ICOS; CD28; CTLA4
VSIR -> IGSF11
110389954 [PDL1] -> 110401347 [CD80]
110391409 [MHC1]/110391589 [MHC1]/110406685 [MHC1] -> CD8B group (CD8B, 110390421 [CD8A], 110391221 [CD8A], 110391224 [CD8A], 110391226 [CD8A], 110391227 [CD8A], 110391228 [CD8A], 110391301 [CD8A], 110391303 [CD8A], 110391304 [CD8A], 110391305 [CD8A], 110391308 [CD8A], 110391597 [CD8A], 110391598 [CD8A], 110391715 [CD8A], 110391734 [CD8A], 110391973 [CD8A], 110397601 [CD8A], 110397602 [CD8A])
110391204 [MHC2] group (110391204 [MHC2], 110391592 [MHC2], 110391594 [MHC2], 110406660 [MHC2], 110406689 [MHC2], 110406690 [MHC2], 110406691 [MHC2]) -> CD4
110389954 [PDL1] -> PDCD1
CD40 --- CD40LG
PDCD1LG2 -> PDCD1
ALCAM --- CD6
CD40LG -> CD40
CD28 -> 110401347 [CD80]
ITGB2 -> CD226

Genes
CD2 (110401305): T-cell surface antigen CD2 [K06449]
VSIR (110400622): V-type immunoglobulin domain-containing suppressor of T-cell activation [K23268]
IGSF11 (110399451): immunoglobulin superfamily member 11 isoform X1 [K06791]
110401347: T-lymphocyte activation antigen CD80-like isoform X1 [K05412]
110389954: programmed cell death 1 ligand 1-like isoform X1 [K06745]
CD28 (110399208): T-cell-specific surface glycoprotein CD28 [K06470]
CD86 (110398802): T-lymphocyte activation antigen CD86 isoform X1 [K05413]
CTLA4 (110399210): cytotoxic T-lymphocyte protein 4 isoform X1 [K06538]
ICOSLG (110403619): ICOS ligand [K06710]
ICOS (110399209): inducible T-cell costimulator [K06713]
110391204: class II histocompatibility antigen, B-L beta chain-like isoform X1 [K06752]
110391592: class II histocompatibility antigen, B-L beta chain-like [K06752]
110391594: LOW QUALITY PROTEIN: class II histocompatibility antigen, B-L beta chain-like [K06752]
110406660: class II histocompatibility antigen, B-L beta chain-like [K06752]
110406689: LOW QUALITY PROTEIN: HLA class II histocompatibility antigen, DM beta chain-like [K06752]
110406690: class II histocompatibility antigen, B-L beta chain-like [K06752]
110406691: class II histocompatibility antigen, M alpha chain-like [K06752]
CD4 (110398410): T-cell surface glycoprotein CD4 isoform X1 [K06454]
110391409: class I histocompatibility antigen, F10 alpha chain-like isoform X1 [K06751]
110391589: class I histocompatibility antigen, F10 alpha chain-like [K06751]
110406685: class I histocompatibility antigen, F10 alpha chain-like [K06751]
110390421: LOW QUALITY PROTEIN: T-cell surface glycoprotein CD8 alpha chain-like [K06458]
110391221: uncharacterized protein LOC110391221 [K06458]
110391224: T-cell surface glycoprotein CD8 alpha chain-like isoform X1 [K06458]
110391226: uncharacterized protein LOC110391226 isoform X1 [K06458]
110391227: T-cell surface glycoprotein CD8 alpha chain-like [K06458]
110391228: T-cell surface glycoprotein CD8 alpha chain-like [K06458]
110391301: T-cell surface glycoprotein CD8 alpha chain-like [K06458]
110391303: T-cell surface glycoprotein CD8 alpha chain-like [K06458]
110391304: T-cell surface glycoprotein CD8 alpha chain-like [K06458]
110391305: T-cell surface glycoprotein CD8 alpha chain-like [K06458]
110391308: T-cell surface glycoprotein CD8 alpha chain-like [K06458]
110391597: T-cell surface glycoprotein CD8 alpha chain-like isoform X1 [K06458]
110391598: T-cell surface glycoprotein CD8 alpha chain-like isoform X1 [K06458]
110391715: T-cell surface glycoprotein CD8 alpha chain-like isoform X1 [K06458]
110391734: T-cell surface glycoprotein CD8 alpha chain-like [K06458]
110391973: T-cell surface glycoprotein CD8 alpha chain-like [K06458]
110397601: T-cell surface glycoprotein CD8 alpha chain-like [K06458]
110397602: T-cell surface glycoprotein CD8 alpha chain-like [K06458]
CD8B (110398261): T-cell surface glycoprotein CD8 beta chain isoform X1 [K06459]
PDCD1LG2 (110390106): programmed cell death 1 ligand 2 isoform X1 [K06708]
CD276 (110404004): CD276 antigen [K06746]
VTCN1 (110399082): V-set domain-containing T-cell activation inhibitor 1 [K06747]
PDCD1 (110397525): programmed cell death protein 1 [K06744]
CD40 (110408082): tumor necrosis factor receptor superfamily member 5 isoform X1 [K03160]
CD40LG (110403205): CD40 ligand [K03161]
ALCAM (110400562): CD166 antigen [K06547]
CD6 (110400828): T-cell differentiation antigen CD6 [K06456]
CD226 (110393453): CD226 antigen isoform X1 [K06567]
ITGB2 (110399666): integrin beta-2 isoform X1 [K06464]
PTPRC (110402743): receptor-type tyrosine-protein phosphatase [K06478; EC 3.1.3.48]
